Riboflavin biosynthesis in Saezia sanguinis

Class: Cofactor biosynthesis. Proteins placed by automatic annotation (unreviewed entries).

Sub-pathway: 2-hydroxy-3-oxobutyl phosphate from D-ribulose 5-phosphate
Step 1 of 1: 3,4-dihydroxy-2-butanone-4-phosphate synthase (EC 4.1.99.12). Genes: ribB (CUZ56_01115, A0A433SEV7)
  D-ribulose 5-phosphate = (2S)-2-hydroxy-3-oxobutyl phosphate + formate + H(+) [RHEA:18457]

Sub-pathway: 5-amino-6-(D-ribitylamino)uracil from GTP
Step 2 of 4: diaminohydroxyphosphoribosylaminopyrimidine deaminase (EC 3.5.4.26); 5-amino-6-(5-phosphoribosylamino)uracil reductase (EC 1.1.1.193). Genes: ribD (CUZ56_02210, A0A433SBM1)
  2,5-diamino-6-hydroxy-4-(5-phosphoribosylamino)-pyrimidine + H2O + H(+) = 5-amino-6-(5-phospho-D-ribosylamino)uracil + NH4(+) [RHEA:21868]
  5-amino-6-(5-phospho-D-ribitylamino)uracil + NADP(+) = 5-amino-6-(5-phospho-D-ribosylamino)uracil + NADPH + H(+) [RHEA:17845]

Sub-pathway: riboflavin from 2-hydroxy-3-oxobutyl phosphate and 5-amino-6-(D-ribitylamino)uracil
Step 1 of 2: 6,7-dimethyl-8-ribityllumazine synthase (EC 2.5.1.78). Genes: ribH (CUZ56_02474, A0A433SB52)
  (2S)-2-hydroxy-3-oxobutyl phosphate + 5-amino-6-(D-ribitylamino)uracil = 6,7-dimethyl-8-(1-D-ribityl)lumazine + phosphate + 2 H2O + H(+) [RHEA:26152]
